Organism: Amycolatopsis rifamycinica. Proteins placed by automatic annotation (unreviewed entries).

Sub-pathway: CO(2) and formate from oxalate
Step 1 of 2: formyl-CoA transferase (EC 2.8.3.16). Genes: frc (DV20_36345, A0A066TRF4)
  formyl-CoA + oxalate = oxalyl-CoA + formate [RHEA:16545]

Pathway: oxalate degradation (metabolic intermediate degradation) in Amycolatopsis rifamycinica.
